DNA replication in Corynebacterium matruchotii ATCC 14266

Class: Genetic information processing. Proteins placed by automatic annotation (unreviewed entries).

Member: ribonucleoside-diphosphate reductase (EC 1.17.4.1). Genes: HMPREF0299_7149 (E0DGZ4), HMPREF0299_7152 (E0DGZ7)
  a 2'-deoxyribonucleoside 5'-diphosphate + [thioredoxin]-disulfide + H2O = a ribonucleoside 5'-diphosphate + [thioredoxin]-dithiol [RHEA:23252]
